One subsystem of EMBL GEMs Prosthecochloris aestuarii DSM 271, a genome-scale metabolic model of Prosthecochloris aestuarii DSM 271: 11 reactions and 11 genes.
The model file names no subsystems; reactions are grouped by the subsystem or pathway that their identifiers have in BiGG, VMH, KEGG or MetaCyc, so a group may be only a fragment of its pathway.

- NADP+ + Beta D glucose 6 phosphate → 6-phospho-D-glucono-1,5-lactone + H+ + NADPH in the cytosol. Beta-D-Glucose-6-phosphate NADP+ 1-oxoreductase (EC 1.1.1.49), encoded by WP_012506451.1.
- D-Glucose 6-phosphate + NADP+ ⇌ 6-phospho-D-glucono-1,5-lactone + H+ + NADPH in the cytosol. Glucose 6-phosphate dehydrogenase (EC 1.1.1.49), encoded by WP_012506451.1.
- 6-phospho-D-glucono-1,5-lactone + H2O → 6-Phospho-D-gluconate + H+ in the cytosol. 6-phosphogluconolactonase (EC 3.1.1.31), encoded by WP_012506450.1.
- 6-Phospho-D-gluconate + NADP+ → CO2 + NADPH + D-Ribulose 5-phosphate in the cytosol. Phosphogluconate dehydrogenase (EC 1.1.1.44), encoded by WP_012506452.1.
- D-Ribulose 5-phosphate ⇌ D-Xylulose 5-phosphate in the cytosol. Ribulose 5-phosphate 3-epimerase (EC 5.1.3.1), encoded by WP_012505084.1.
- Alpha-D-Ribose 5-phosphate + D-Xylulose 5-phosphate ⇌ Glyceraldehyde 3-phosphate + Sedoheptulose 7-phosphate in the cytosol. Transketolase (EC 2.2.1.1), encoded by WP_012506449.1 or (WP_012505462.1 and WP_012505928.1).
- Glyceraldehyde 3-phosphate + Sedoheptulose 7-phosphate ⇌ D-Erythrose 4-phosphate + D-Fructose 6-phosphate in the cytosol. Transaldolase (EC 2.2.1.2), encoded by WP_012506762.1.
- Sedoheptulose 1,7-bisphosphate ⇌ Dihydroxyacetone phosphate + D-Erythrose 4-phosphate in the cytosol. Sedoheptulose 1,7-bisphosphate D-glyceraldehyde-3-phosphate-lyase (EC 4.1.2.13), no gene assigned.
- D-Erythrose 4-phosphate + D-Xylulose 5-phosphate ⇌ D-Fructose 6-phosphate + Glyceraldehyde 3-phosphate in the cytosol. Transketolase (EC 2.2.1.1), encoded by WP_012506449.1 or (WP_012505462.1 and WP_012505928.1).
- ATP + Sedoheptulose 7-phosphate → ADP + H+ + Sedoheptulose 1,7-bisphosphate in the cytosol. Phosphofructokinase (s7p) (EC 2.7.1.11), encoded by WP_012504970.1 or WP_049753730.1.
- Alpha-D-Ribose 5-phosphate ⇌ D-Ribulose 5-phosphate in the cytosol. Ribose-5-phosphate isomerase (EC 5.3.1.6), encoded by WP_012505618.1.

Genes: WP_012506451.1, WP_012506452.1, WP_012504970.1, WP_049753730.1, WP_012506450.1, WP_012505084.1, WP_012505618.1, WP_012506762.1, WP_012506449.1, WP_012505462.1, WP_012505928.1

Subsystem: Pentose phosphate pathway